Transport, extracellular in Marinobacter lipolyticus SM19
Subsystem of EMBL GEMs Marinobacter lipolyticus SM19, a genome-scale metabolic model of Marinobacter lipolyticus SM19. It holds 26 reactions and 27 genes.
The model file names no subsystems; reactions are grouped by the subsystem or pathway that their identifiers have in BiGG, VMH, KEGG or MetaCyc, so a group may be only a fragment of its pathway.

- Acetaldehyde [extracellular space] <-> Acetaldehyde [cytosol]. Acetaldehyde reversible transport, spontaneous (no gene).
- L-Alanine [extracellular space] + H+ [extracellular space] <-> L-Alanine [cytosol] + H+ [cytosol]. L alanine reversible transport via proton symport, encoded by WP_012136553.1 or WP_012137832.1 or WP_012138340.1.
- L-Alanine [extracellular space] + Sodium [extracellular space] -> L-Alanine [cytosol] + Sodium [cytosol]. Alanine-Sodium symporter, encoded by WP_012138340.1.
- Benzoate [extracellular space] <-> Benzoate [cytosol]. Benzoate transport (diffusion), spontaneous (no gene).
- Choline [extracellular space] + H+ [extracellular space] <-> Choline [cytosol] + H+ [cytosol]. Choline transport via proton symport, encoded by WP_012136737.1.
- CO2 [extracellular space] <-> CO2 [cytosol]. CO2 transporter via diffusion, spontaneous (no gene).
- H+ [extracellular space] + D-Lactate [extracellular space] <-> H+ [cytosol] + D-Lactate [cytosol]. D lactate transport via proton symport, no gene assigned.
- Glycine [extracellular space] + H+ [extracellular space] <-> Glycine [cytosol] + H+ [cytosol]. Glycine reversible transport via proton symport, encoded by WP_012138340.1.
- H2O [extracellular space] <-> H2O [cytosol]. H2O transport via diffusion, spontaneous (no gene).
- Hydrogen sulfide [extracellular space] <-> Hydrogen sulfide [cytosol]. H2St, spontaneous (no gene).
- H+ [extracellular space] + Potassium [extracellular space] -> H+ [cytosol] + Potassium [cytosol]. Potassium reversible transport  via proton symport, encoded by WP_012137008.1 or WP_012138051.1 or WP_036191097.1.
- ATP [cytosol] + H2O [cytosol] + Maltopentaose [extracellular space] -> ADP [cytosol] + H+ [cytosol] + Maltopentaose [cytosol] + Phosphate [cytosol]. Maltopentaose transport via ABC system, encoded by WP_012135989.1 and WP_012137813.1 and WP_012137814.1 and WP_012137816.1 and WP_036191018.1.
- ATP [cytosol] + H2O [cytosol] + Maltotetraose [extracellular space] -> ADP [cytosol] + H+ [cytosol] + Maltotetraose [cytosol] + Phosphate [cytosol]. Maltotetraose transport via ABC system (EC 3.6.3), encoded by WP_012135989.1 and WP_012137813.1 and WP_012137814.1 and WP_012137816.1 and WP_036191018.1.
- Sodium [cytosol] + H+ [extracellular space] -> H+ [cytosol] + Sodium [extracellular space]. Sodium proton antiporter  HNA is 11, encoded by WP_012136439.1 or WP_012136440.1 or WP_012136441.1 or WP_012136442.1 or WP_012136443.1 or WP_012138236.1.
- 2 Sodium [cytosol] + 3 H+ [extracellular space] -> 3 H+ [cytosol] + 2 Sodium [extracellular space]. Sodium proton antiporter (H:NA is 1.5), encoded by WP_012138164.1.
- Ammonium [extracellular space] <-> Ammonium [cytosol]. Ammonia reversible transport, encoded by WP_012139246.1 (can also be spontaneous).
- O2 [extracellular space] <-> O2 [cytosol]. O2 transport  diffusion, spontaneous (no gene).
- H+ [extracellular space] + Phosphate [extracellular space] <-> H+ [cytosol] + Phosphate [cytosol]. Phosphate reversible transport via symport, encoded by WP_012137125.1 or WP_012137805.1.
- H+ [extracellular space] + (R)-Pantothenate [extracellular space] <-> H+ [cytosol] + (R)-Pantothenate [cytosol]. Pantothenate reversible transport via proton symport, encoded by WP_012137811.1.
- H+ [extracellular space] + L-Proline [extracellular space] <-> H+ [cytosol] + L-Proline [cytosol]. L proline reversible transport via proton symport, encoded by WP_012136026.1.
- Sodium [extracellular space] + L-Proline [extracellular space] -> Sodium [cytosol] + L-Proline [cytosol]. Na+/Proline-L symporter, encoded by WP_012136026.1.
- 2 Sodium [extracellular space] + Sulfate [extracellular space] -> 2 Sodium [cytosol] + Sulfate [cytosol]. SO4t4 2, encoded by WP_012137011.1.
- Spermidine [cytosol] + H+ [extracellular space] -> H+ [cytosol] + Spermidine [extracellular space]. Spermidine transport out via proton antiport, encoded by WP_036192485.1.
- Uracil [extracellular space] <-> Uracil [cytosol]. Uracil transport via facilated diffusion, encoded by WP_012136131.1.
- Urea [extracellular space] <-> Urea [cytosol]. Urea transport via facilitate diffusion, no gene assigned.
- H+ [extracellular space] + Xanthosine [extracellular space] <-> H+ [cytosol] + Xanthosine [cytosol]. Xanthosine transport in via proton symport, no gene assigned.